Drug metabolism - cytochrome P450 - Poecilia reticulata (guppy)
KEGG pathway pret00982
Organism: Poecilia reticulata (guppy) (Eukaryotes > Animals > Fishes > other Teleostei)
Projected from a reference pathway through KEGG orthologs, so not all of it need apply to this organism.
Class: Metabolism > Xenobiotics biodegradation and metabolism

## Reactions
* Morphine (BAN) => Morphine-3-glucuronide. Morphine + UDP-glucuronate <=> Morphine-3-glucuronide + UDP (R08262, EC 2.4.1.17). Catalysed by glucuronosyltransferase: 103460427, 103461132, 103461474, 103461740, 103461741, 103462689, 103465530, 103469912, 103469914, 103469915, 103469916, 103469917, 103470705, 103475684, 103478848, 103480633.
* Morphine (BAN) => Morphine-6-glucuronide. Morphine + UDP-glucuronate <=> Morphine-6-glucuronide + UDP (R08263, EC 2.4.1.17). Catalysed by glucuronosyltransferase: 103460427, 103461132, 103461474, 103461740, 103461741, 103462689, 103465530, 103469912, 103469914, 103469915, 103469916, 103469917, 103470705, 103475684, 103478848, 103480633.
* Codeine (USP) => Codeine-6-glucuronide. UDP-glucuronate + Codeine <=> UDP + Codeine-6-glucuronide (R08261, EC 2.4.1.17). Catalysed by glucuronosyltransferase: 103460427, 103461132, 103461474, 103461740, 103461741, 103462689, 103465530, 103469912, 103469914, 103469915, 103469916, 103469917, 103470705, 103475684, 103478848, 103480633.
* Tamoxifen (INN) => Tamoxifen N-oxide. Tamoxifen + Oxygen + NADPH + H+ <=> Tamoxifen N-oxide + NADP+ + H2O (R08266, EC 1.14.13.8). Catalysed by dimethylaniline monooxygenase (N-oxide forming) / hypotaurine monooxygenase: 103460998, 103463764, 103463766, 103463767, 108166039.
* Aldophosphamide => 4-Glutathionyl cyclophosphamide. Aldophosphamide + Glutathione <=> 4-Glutathionyl cyclophosphamide + H2O (R08280, EC 2.5.1.18). Catalysed by glutathione S-transferase: mgst3b (103458643), mgst1 (103458968), gstt2 (103460384), gstt1b (103461851), 103467181, 103467185, 103470696, 103470698, mgst2 (103471005), 103472112, 103472114, 103472115, 103472116, 103472117, 103472118, 103476790, gsta.1 (103476992), mgst3a (103479023); glutathione S-transferase kappa 1: gstk1 (103478023).
* Aldophosphamide => Alcophosphamide. Aldophosphamide + NADH + H+ <=> Alcophosphamide + NAD+ (R08281, EC 1.1.1.1). Catalysed by S-(hydroxymethyl)glutathione dehydrogenase / alcohol dehydrogenase: 103460524, 103460533, 103471823, 103471825, 108165964.
* Aldophosphamide => Carboxyphosphamide. Aldophosphamide + NAD+ + H2O <=> Carboxyphosphamide + NADH + H+ (R08282, EC 1.2.1.5). Catalysed by aldehyde dehydrogenase (NAD(P)+): aldh3b1 (103468182), aldh3b4 (103470338).
* Aldophosphamide => Carboxyphosphamide. Aldophosphamide + NADP+ + H2O <=> Carboxyphosphamide + NADPH + H+ (R08283, EC 1.2.1.5). Catalysed by aldehyde dehydrogenase (NAD(P)+): aldh3b1, aldh3b4.
* 2-Phenyl-1,3-propanediol monocarbamate => 3-Carbamoyl-2-phenylpropionaldehyde. 2-Phenyl-1,3-propanediol monocarbamate + NAD+ <=> 3-Carbamoyl-2-phenylpropionaldehyde + NADH + H+ (R08306, EC 1.1.1.1). Catalysed by S-(hydroxymethyl)glutathione dehydrogenase / alcohol dehydrogenase: 103460524, 103460533, 103471823, 103471825, 108165964.
* 3-Carbamoyl-2-phenylpropionaldehyde => 3-Carbamoyl-2-phenylpropionic acid. 3-Carbamoyl-2-phenylpropionaldehyde + NAD+ + H2O <=> 3-Carbamoyl-2-phenylpropionic acid + NADH + H+ (R08307, EC 1.2.1.5). Catalysed by aldehyde dehydrogenase (NAD(P)+): aldh3b1, aldh3b4.
* 4-Hydroxy-5-phenyltetrahydro-1,3-oxazin-2-one => 5-Phenyl-1,3-oxazinane-2,4-dione. 4-Hydroxy-5-phenyltetrahydro-1,3-oxazin-2-one + NAD+ <=> 5-Phenyl-1,3-oxazinane-2,4-dione + NADH + H+ (R08310, EC 1.1.1.1). Catalysed by S-(hydroxymethyl)glutathione dehydrogenase / alcohol dehydrogenase: 103460524, 103460533, 103471823, 103471825, 108165964.
* Didemethylcitalopram => Citalopram aldehyde. Didemethylcitalopram + H2O + Oxygen <=> Citalopram aldehyde + Ammonia + Hydrogen peroxide (R08348, EC 1.4.3.4). Catalysed by monoamine oxidase: 103474005, maoa (103481637).
* Citalopram aldehyde => Citalopram propionic acid. Citalopram aldehyde + H2O + Oxygen <=> Citalopram propionic acid + Hydrogen peroxide (R08349, EC 1.2.3.1). Catalysed by aldehyde oxidase: aox6 (103457351).
* Demethylcitalopram => Citalopram aldehyde. Demethylcitalopram + Oxygen + H2O <=> Citalopram aldehyde + Methylamine + Hydrogen peroxide (R08347, EC 1.4.3.4). Catalysed by monoamine oxidase: 103474005, maoa.
* Citalopram (USP/INN) => Citalopram aldehyde. Citalopram + Oxygen + H2O <=> Citalopram aldehyde + Dimethylamine + Hydrogen peroxide (R08346, EC 1.4.3.4). Catalysed by monoamine oxidase: 103474005, maoa.
